Lipopolysaccharide biosynthesis in Adhaeribacter swui

Class: Bacterial outer membrane biogenesis. Proteins placed by automatic annotation (unreviewed entries).

Member: 3-deoxy-8-phosphooctulonate synthase (EC 2.5.1.55). Genes: kdsA (HUW51_21530, A0A7G7GDD6)
  D-arabinose 5-phosphate + phosphoenolpyruvate + H2O = 3-deoxy-alpha-D-manno-2-octulosonate-8-phosphate + phosphate [RHEA:14053]
